# Lipoic acid metabolism - Corynebacterium zhongnanshanii
KEGG pathway czo00785
Organism: Corynebacterium zhongnanshanii (Prokaryotes > Bacteria > Actinomycetota > Corynebacterium)
Derived from the reference map by orthology, which does not show that the pathway is active here.
Class: Metabolism > Metabolism of cofactors and vitamins

## Lipoic acid biosynthesis, plants and bacteria, octanoyl-ACP => dihydrolipoyl-E2/H (module M00881, complete in this genome)
Step 1: Octanoyl-[acp] => [Lipoyl-carrier protein E2]-N6-octanoyl-L-lysine. Octanoyl-[acp] + Lipoyl-carrier protein E2 <=> [Lipoyl-carrier protein E2]-N6-octanoyl-L-lysine + Acyl-carrier protein (R12427, EC 2.3.1.181). Catalysed by lipoyl(octanoyl) transferase: lipB (IAU67_03185).
Step 2: [Lipoyl-carrier protein E2]-N6-octanoyl-L-lysine => Enzyme N6-(dihydrolipoyl)lysine. [Lipoyl-carrier protein E2]-N6-octanoyl-L-lysine + [Fe-S] cluster scaffold protein carrying a [4Fe-4S]2+ cluster + 2 S-Adenosyl-L-methionine + 2 Reduced [2Fe-2S] ferredoxin + 8 H+ <=> Enzyme N6-(dihydrolipoyl)lysine + [Fe-S] cluster scaffold protein + 2 Hydrogen sulfide + 4 Fe2+ + 2 L-Methionine + 2 5'-Deoxyadenosine + 2 Oxidized [2Fe-2S] ferredoxin (R12423, EC 2.8.1.8). Catalysed by lipoyl synthase: lipA (IAU67_03180).
Step 3: From the substrate of step 1: Octanoyl-[acp] => [Glycine cleavage system H]-N6-octanoyl-L-lysine. Octanoyl-[acp] + Glycine cleavage system H <=> [Glycine cleavage system H]-N6-octanoyl-L-lysine + Acyl-carrier protein (R12428, EC 2.3.1.181). Catalysed by lipoyl(octanoyl) transferase: lipB.
Step 4: [Glycine cleavage system H]-N6-octanoyl-L-lysine => Dihydrolipoylprotein. [Glycine cleavage system H]-N6-octanoyl-L-lysine + [Fe-S] cluster scaffold protein carrying a [4Fe-4S]2+ cluster + 2 S-Adenosyl-L-methionine + 2 Reduced [2Fe-2S] ferredoxin + 8 H+ <=> Dihydrolipoylprotein + [Fe-S] cluster scaffold protein + 2 Hydrogen sulfide + 4 Fe2+ + 2 L-Methionine + 2 5'-Deoxyadenosine + 2 Oxidized [2Fe-2S] ferredoxin (R12424, EC 2.8.1.8). Catalysed by lipoyl synthase: lipA.

## Glycine cleavage system (module M00621, complete in this genome)
Step 1: Glycine + Lipoylprotein <=> [Protein]-S8-aminomethyldihydrolipoyllysine + CO2 (R03425, EC 1.4.4.2). Catalysed by glycine cleavage system P protein (glycine dehydrogenase): gcvP (IAU67_01135).
Step 2: [Protein]-S8-aminomethyldihydrolipoyllysine + Tetrahydrofolate <=> Dihydrolipoylprotein + 5,10-Methylenetetrahydrofolate + Ammonia (R04125, EC 2.1.2.10). Catalysed by glycine cleavage system T protein (aminomethyltransferase): gcvT (IAU67_01140).
Step 3: Dihydrolipoylprotein <=> Lipoylprotein. Dihydrolipoylprotein + NAD+ <=> Lipoylprotein + NADH + H+ (R03815, EC 1.8.1.4). Catalysed by dihydrolipoyl dehydrogenase: lpdA (IAU67_09180).
Step 4: From the substrate of step 2: Glycine + Tetrahydrofolate => Ammonia + 5,10-Methylenetetrahydrofolate. Glycine + Tetrahydrofolate + NAD+ <=> 5,10-Methylenetetrahydrofolate + Ammonia + CO2 + NADH + H+ (R01221, EC 1.4.1.27). Catalysed by glycine cleavage system P protein (glycine dehydrogenase): gcvP; dihydrolipoyl dehydrogenase: lpdA; glycine cleavage system T protein (aminomethyltransferase): gcvT; glycine cleavage system H protein: gcvH (IAU67_01145).

## Further reactions
  [Dihydrolipoyllysine-residue acetyltransferase] S-acetyldihydrolipoyllysine => Acetyl-CoA + Enzyme N6-(dihydrolipoyl)lysine. Acetyl-CoA + Enzyme N6-(dihydrolipoyl)lysine <=> CoA + [Dihydrolipoyllysine-residue acetyltransferase] S-acetyldihydrolipoyllysine (R02569, EC 2.3.1.12). Catalysed by pyruvate dehydrogenase E2 component (dihydrolipoyllysine-residue acetyltransferase): sucB (IAU67_03190).
  Enzyme N6-(dihydrolipoyl)lysine <=> Enzyme N6-(lipoyl)lysine. Enzyme N6-(dihydrolipoyl)lysine + NAD+ <=> Enzyme N6-(lipoyl)lysine + NADH + H+ (R07618, EC 1.8.1.4). Catalysed by dihydrolipoyl dehydrogenase: lpdA.
  2-Oxoglutarate + Thiamin diphosphate => 3-Carboxy-1-hydroxypropyl-ThPP. 2-Oxoglutarate + Thiamin diphosphate <=> 3-Carboxy-1-hydroxypropyl-ThPP + CO2 (R00621, EC 1.2.4.2). Catalysed by multifunctional 2-oxoglutarate metabolism enzyme: IAU67_06210.
  3-Carboxy-1-hydroxypropyl-ThPP + Enzyme N6-(lipoyl)lysine <=> [Dihydrolipoyllysine-residue succinyltransferase] S-succinyldihydrolipoyllysine + Thiamin diphosphate (R03316, EC 1.2.4.2). Catalysed by multifunctional 2-oxoglutarate metabolism enzyme: IAU67_06210.
  [Dihydrolipoyllysine-residue succinyltransferase] S-succinyldihydrolipoyllysine => Succinyl-CoA + Enzyme N6-(dihydrolipoyl)lysine. Succinyl-CoA + Enzyme N6-(dihydrolipoyl)lysine <=> CoA + [Dihydrolipoyllysine-residue succinyltransferase] S-succinyldihydrolipoyllysine (R02570, EC 2.3.1.61). Catalysed by multifunctional 2-oxoglutarate metabolism enzyme: IAU67_06210.

## Modules complete in this genome
  Glycine cleavage system (M00621)
  Lipoic acid biosynthesis, plants and bacteria, octanoyl-ACP => dihydrolipoyl-E2/H (M00881)
